# Necab1
Organism: Mus musculus (translated from human by orthology)
Identifier: Q8BG18
Protein name: N-terminal EF-hand calcium-binding protein 1

Regulation collected from pathway and interaction resources:
- Binding partners, no direction known: Necab1 [HuRI, IntAct; PMID 32296183]; Necab2 [HINT, HuRI; PMID 33961781]